Protein lipoylation via endogenous pathway in Azomonas agilis

Class: Protein modification. Proteins placed by automatic annotation (unreviewed entries).

Sub-pathway: protein N(6)-(lipoyl)lysine from octanoyl-[acyl-carrier-protein]
Step 1 of 2: lipoyl(octanoyl) transferase (EC 2.3.1.181). Genes: lipB (LX59_02252, A0A562I0V3)
  octanoyl-[ACP] + L-lysyl-[protein] = N(6)-octanoyl-L-lysyl-[protein] + holo-[ACP] + H(+) [RHEA:17665]
Step 2 of 2: lipoyl synthase (EC 2.8.1.8). Genes: lipA (LX59_02253, A0A562I1Q2)
  [[Fe-S] cluster scaffold protein carrying a second [4Fe-4S](2+) cluster] + N(6)-octanoyl-L-lysyl-[protein] + 2 oxidized [2Fe-2S]-[ferredoxin] + 2 S-adenosyl-L-methionine + 4 H(+) = [[Fe-S] cluster scaffold protein] + N(6)-[(R)-dihydrolipoyl]-L-lysyl-[protein] + 4 Fe(3+) + 2 hydrogen sulfide + 2 5'-deoxyadenosine + 2 L-methionine + 2 reduced [2Fe-2S]-[ferredoxin] [RHEA:16585]
